Pathway: N-Glycan biosynthesis - Danaus plexippus (monarch butterfly)
KEGG pathway dpl00510
Organism: Danaus plexippus (monarch butterfly) (Eukaryotes > Animals > Insects > Lepidoptera)
The steps and any description are KEGG's general ones. This genome's genes are matched to them by orthology.
Class: Metabolism > Glycan biosynthesis and metabolism

N-glycans or asparagine-linked glycans are major constituents of glycoproteins in eukaryotes. N-glycans are covalently attached to asparagine with the consensus sequence of Asn-X-Ser/Thr by an N-glycosidic bond, GlcNAc b1- Asn. Biosynthesis of N-glycans begins on the cytoplasmic face of the ER membrane with the transferase reaction of UDP-GlcNAc and the lipid-like precursor P-Dol (dolichol phosphate) to generate GlcNAc a1- PP-Dol. After sequential addition of monosaccharides by ALG glycosyltransferases, the N-glycan precursor is attached by the OST (oligosaccharyltransferase) complex to the polypeptide chain that is being synthesized and translocated through the ER membrane. The protein-bound N-glycan precursor is subsequently trimmed, extended, and modified in the ER and Golgi by a complex series of reactions catalyzed by membrane-bound glycosidases and glycosyltransferases. N-glycans thus synthesized are classified into three types: high-mannose type, complex type, and hybrid type. Defects in N-glycan biosynthesis lead to a variety of human diseases known as congenital disorders of glycosylation.

## N-glycan precursor trimming (module M00073, complete in this genome)
1. (Glc)3 (GlcNAc)2 (Man)9 (Asn)1 => (Glc)2 (GlcNAc)2 (Man)9 (Asn)1. H2O + G00009 <=> beta-D-Glucose + G00171 (R05979, EC 3.2.1.106). Catalysed by mannosyl-oligosaccharide glucosidase: KGM_201579.
2. (Glc)2 (GlcNAc)2 (Man)9 (Asn)1 => (Glc)1 (GlcNAc)2 (Man)9 (Asn)1. H2O + G00171 <=> D-Glucose + G00010 (R05980, EC 3.2.1.207). Catalysed by mannosyl-oligosaccharide alpha-1,3-glucosidase: KGM_205501.
3. (Glc)1 (GlcNAc)2 (Man)9 (Asn)1 => (GlcNAc)2 (Man)9 (Asn)1. H2O + G00010 <=> D-Glucose + G00011 (R05981, EC 3.2.1.207). Catalysed by mannosyl-oligosaccharide alpha-1,3-glucosidase: KGM_205501.
4. (GlcNAc)2 (Man)9 (Asn)1 => (GlcNAc)2 (Man)8 (Asn)1. H2O + G00011 <=> D-Mannose + G10694 (R06722, EC 3.2.1.209). Catalysed by endoplasmic reticulum Man9GlcNAc2 1,2-alpha-mannosidase: KGM_206782.
5. (GlcNAc)2 (Man)8 (Asn)1 => (GlcNAc)2 (Man)5 (Asn)1. G10694 + 3 H2O <=> G00012 + 3 D-Mannose (R12479, EC 3.2.1.113). Catalysed by mannosyl-oligosaccharide alpha-1,2-mannosidase: KGM_208914.

## N-glycan precursor biosynthesis (module M00055, partly present)
1. Dolichyl phosphate => N-Acetyl-D-glucosaminyldiphosphodolichol. UDP-N-acetyl-alpha-D-glucosamine + Dolichyl phosphate <=> UMP + N-Acetyl-D-glucosaminyldiphosphodolichol (R05969, EC 2.7.8.15). Catalysed by UDP-N-acetylglucosamine--dolichyl-phosphate N-acetylglucosaminephosphotransferase: KGM_208558.
2. N-Acetyl-D-glucosaminyldiphosphodolichol => N,N'-Chitobiosyldiphosphodolichol. Reaction R05970. No gene is listed for this step.
3. N,N'-Chitobiosyldiphosphodolichol => (GlcNAc)2 (Man)1 (PP-Dol)1. GDP-D-mannose + N,N'-Chitobiosyldiphosphodolichol <=> GDP + G00003 (R05972, EC 2.4.1.142). Catalysed by beta-1,4-mannosyltransferase: KGM_210335.
4. (GlcNAc)2 (Man)1 (PP-Dol)1 => (GlcNAc)2 (Man)2 (PP-Dol)1. GDP-D-mannose + G00003 <=> GDP + G00004 (R05973, EC 2.4.1.132). Catalysed by alpha-1,3/alpha-1,6-mannosyltransferase: KGM_212052.
5. (GlcNAc)2 (Man)2 (PP-Dol)1 => (GlcNAc)2 (Man)3 (PP-Dol)1. GDP-D-mannose + G00004 <=> GDP + G00005 (R06238, EC 2.4.1.257). Catalysed by alpha-1,3/alpha-1,6-mannosyltransferase: KGM_212052.
6. (GlcNAc)2 (Man)3 (PP-Dol)1 => (GlcNAc)2 (Man)4 (PP-Dol)1. G00005 + GDP-D-mannose <=> G10526 + GDP (R06127, EC 2.4.1.131). Catalysed by alpha-1,2-mannosyltransferase: KGM_213329.
7. (GlcNAc)2 (Man)4 (PP-Dol)1 => (GlcNAc)2 (Man)5 (PP-Dol)1. G10526 + GDP-D-mannose <=> G00006 + GDP (R06128, EC 2.4.1.131). Catalysed by alpha-1,2-mannosyltransferase: KGM_213329.
8. (GlcNAc)2 (Man)5 (PP-Dol)1 => (GlcNAc)2 (Man)6 (PP-Dol)1. Dolichyl phosphate D-mannose + G00006 <=> Dolichyl phosphate + G10595 (R06258, EC 2.4.1.258). Catalysed by alpha-1,3-mannosyltransferase: KGM_204299.
9. (GlcNAc)2 (Man)6 (PP-Dol)1 => (GlcNAc)2 (Man)7 (PP-Dol)1. Dolichyl phosphate D-mannose + G10595 <=> Dolichyl phosphate + G10596 (R06259, EC 2.4.1.259). Catalysed by alpha-1,2-mannosyltransferase: KGM_202401.
10. (GlcNAc)2 (Man)7 (PP-Dol)1 => (GlcNAc)2 (Man)8 (PP-Dol)1. Dolichyl phosphate D-mannose + G10596 <=> Dolichyl phosphate + G10597 (R06260, EC 2.4.1.260). Catalysed by alpha-1,6-mannosyltransferase: KGM_214579.
11. (GlcNAc)2 (Man)8 (PP-Dol)1 => (GlcNAc)2 (Man)9 (PP-Dol)1. Dolichyl phosphate D-mannose + G10597 <=> Dolichyl phosphate + G00007 (R06261, EC 2.4.1.261). Catalysed by alpha-1,2-mannosyltransferase: KGM_202401.
12. From the substrate of step 1: Dolichyl phosphate => Dolichyl beta-D-glucosyl phosphate. UDP-glucose + Dolichyl phosphate <=> UDP + Dolichyl beta-D-glucosyl phosphate (R01005, EC 2.4.1.117). Catalysed by dolichyl-phosphate beta-glucosyltransferase: KGM_200715.
13. Dolichyl beta-D-glucosyl phosphate + (GlcNAc)2 (Man)9 (PP-Dol)1 => (Glc)1 (GlcNAc)2 (Man)9 (PP-Dol)1. Reaction R06262. No gene is listed for this step.
14. (Glc)1 (GlcNAc)2 (Man)9 (PP-Dol)1 => (Glc)2 (GlcNAc)2 (Man)9 (PP-Dol)1. Dolichyl D-glucosyl phosphate + G10598 <=> Dolichyl phosphate + G10599 (R06263, EC 2.4.1.265). Catalysed by alpha-1,3-glucosyltransferase: KGM_216009.
15. (Glc)2 (GlcNAc)2 (Man)9 (PP-Dol)1 => (Glc)3 (GlcNAc)2 (Man)9 (PP-Dol)1. Dolichyl D-glucosyl phosphate + G10599 <=> Dolichyl phosphate + G00008 (R06264, EC 2.4.1.256). Catalysed by alpha-1,2-glucosyltransferase: KGM_215114.

## Further reactions
* (GlcNAc)3 (Man)5 (Asn)1 => (GlcNAc)3 (Man)3 (Asn)1. G00013 + 2 H2O <=> G00014 + 2 alpha-D-Mannose (R05984, EC 3.2.1.114). Catalysed by alpha-mannosidase II: KGM_214574.
* (GlcNAc)3 (Man)3 (Asn)1 => (GlcNAc)4 (Man)3 (Asn)1. UDP-N-acetyl-D-glucosamine + G00014 <=> UDP + G00015 (R05985, EC 2.4.1.143). Catalysed by alpha-1,6-mannosyl-glycoprotein beta-1,2-N-acetylglucosaminyltransferase: KGM_201233, KGM_201630, KGM_204435, KGM_209356, KGM_212698.
* (GlcNAc)4 (Man)3 (Asn)1 => (GlcNAc)5 (Man)3 (Asn)1. UDP-N-acetyl-D-glucosamine + G00015 <=> UDP + G00020 (R05987, EC 2.4.1.145). Catalysed by alpha-1,3-mannosylglycoprotein beta-1,4-N-acetylglucosaminyltransferase A/B: KGM_203381, KGM_203382.
* (GlcNAc)4 (Man)3 (Asn)1 => Core fucose. GDP-L-fucose + G00015 <=> GDP + Core fucose (R05988, EC 2.4.1.68). Catalysed by glycoprotein 6-alpha-L-fucosyltransferase: KGM_205454.
* (Glc)3 (GlcNAc)2 (Man)9 (PP-Dol)1 + Protein asparagine => Dolichyl diphosphate + (Glc)3 (GlcNAc)2 (Man)9 (Asn)1. Protein asparagine + G00008 <=> Dolichyl diphosphate + G00009 (R05976, EC 2.4.99.18). Catalysed by dolichyl-diphosphooligosaccharide---protein glycosyltransferase: KGM_202154, KGM_202246, KGM_202247; dolichyl-diphosphooligosaccharide---protein glycosyltransferase subunit 1 (ribophorin I): KGM_201416; dolichyl-diphosphooligosaccharide---protein glycosyltransferase subunit 2 (ribophorin II): KGM_202204; dolichyl-diphosphooligosaccharide---protein glycosyltransferase subunit DAD1/OST2: KGM_209890; dolichyl-diphosphooligosaccharide---protein glycosyltransferase subunit DDOST/WBP1: KGM_212414; dolichyl-diphosphooligosaccharide---protein glycosyltransferase subunit MAGT1/TUSC3: KGM_202680; oligosaccharyltransferase complex subunit OSTC: KGM_201567; transmembrane protein 258: KGM_204104; dolichyl-diphosphooligosaccharide--protein glycosyltransferase subunit KCP2: KGM_201753.
* Dolichol => Dolichyl phosphate. CTP + Dolichol <=> CDP + Dolichyl phosphate (R01018, EC 2.7.1.108). Catalysed by dolichol kinase: KGM_205409.
* GDP-mannose + Dolichyl phosphate => Dolichyl phosphate D-mannose. GDP-mannose + Dolichyl phosphate <=> GDP + Dolichyl phosphate D-mannose (R01009, EC 2.4.1.83). Catalysed by dolichol-phosphate mannosyltransferase: KGM_201917; dolichol-phosphate mannosyltransferase subunit 3: KGM_201068.
* (GlcNAc)2 (Man)5 (Asn)1 => (GlcNAc)3 (Man)5 (Asn)1. UDP-N-acetyl-D-glucosamine + G00012 <=> UDP + G00013 (R05983, EC 2.4.1.101). Catalysed by alpha-1,3-mannosyl-glycoprotein beta-1,2-N-acetylglucosaminyltransferase: KGM_206745B.
* Dolichyl diphosphate => Dolichyl phosphate. Dolichyl diphosphate + H2O <=> Dolichyl phosphate + Orthophosphate (R01004, EC 3.6.1.43). Catalysed by dolichyldiphosphatase: KGM_214225.
* Polyprenol => Dolichol. Dolichol + NADP+ <=> Polyprenol + NADPH + H+ (R12299, EC 1.3.1.94). Catalysed by 3-oxo-5-alpha-steroid 4-dehydrogenase 3 / polyprenol reductase: KGM_202637.
* ditrans,polycis-Polyprenal => Dolichal. Dolichal + NADP+ <=> ditrans,polycis-Polyprenal + NADPH + H+ (R13444, EC 1.3.1.94). Catalysed by 3-oxo-5-alpha-steroid 4-dehydrogenase 3 / polyprenol reductase: KGM_202637.

## Interactions and regulation (reference wiring, genes placed by orthology)
* KGM_206782 [MAN1B] is linked to KGM_208914 [MAN1A_C] (relation type not given).
* KGM_208914 [MAN1A_C] is linked to KGM_206745B [MGAT1] (relation type not given).

## Modules complete in this genome
* N-glycosylation by oligosaccharyltransferase (M00072)
* N-glycan precursor trimming (M00073)
